Cell cycle organisation > mitosis and meiosis > metaphase to anaphase transition > Anaphase-Promoting Complex/Cyclosome (APC/C)-dependent ubiquitination > APC/C E3 ubiquitin protein ligase complex > arc lamp subcomplex
Citrus clementina, MapMan bin assignment (PLAZA 5.0)

Identifier: 13.3.3.1.1.2
Parent bin: Cell cycle organisation > mitosis and meiosis > metaphase to anaphase transition > Anaphase-Promoting Complex/Cyclosome (APC/C)-dependent ubiquitination > APC/C E3 ubiquitin protein ligase complex
Child terms with annotated genes: Cell cycle organisation > mitosis and meiosis > metaphase to anaphase transition > Anaphase-Promoting Complex/Cyclosome (APC/C)-dependent ubiquitination > APC/C E3 ubiquitin protein ligase complex > arc lamp subcomplex > component APC3 (1); Cell cycle organisation > mitosis and meiosis > metaphase to anaphase transition > Anaphase-Promoting Complex/Cyclosome (APC/C)-dependent ubiquitination > APC/C E3 ubiquitin protein ligase complex > arc lamp subcomplex > component APC6 (3); Cell cycle organisation > mitosis and meiosis > metaphase to anaphase transition > Anaphase-Promoting Complex/Cyclosome (APC/C)-dependent ubiquitination > APC/C E3 ubiquitin protein ligase complex > arc lamp subcomplex > component APC7 (1); Cell cycle organisation > mitosis and meiosis > metaphase to anaphase transition > Anaphase-Promoting Complex/Cyclosome (APC/C)-dependent ubiquitination > APC/C E3 ubiquitin protein ligase complex > arc lamp subcomplex > component APC8 (2)

Cell cycle organisation > mitosis and meiosis > metaphase to anaphase transition > Anaphase-Promoting Complex/Cyclosome (APC/C)-dependent ubiquitination > APC/C E3 ubiquitin protein ligase complex > arc lamp subcomplex > component APC3 (1):
- LOC18055427 (cell division cycle protein 27 homolog B)

Cell cycle organisation > mitosis and meiosis > metaphase to anaphase transition > Anaphase-Promoting Complex/Cyclosome (APC/C)-dependent ubiquitination > APC/C E3 ubiquitin protein ligase complex > arc lamp subcomplex > component APC6 (3):
Ciclev10023408m.g Ciclev10023690m.g LOC18050188

Cell cycle organisation > mitosis and meiosis > metaphase to anaphase transition > Anaphase-Promoting Complex/Cyclosome (APC/C)-dependent ubiquitination > APC/C E3 ubiquitin protein ligase complex > arc lamp subcomplex > component APC7 (1):
LOC18032486

Cell cycle organisation > mitosis and meiosis > metaphase to anaphase transition > Anaphase-Promoting Complex/Cyclosome (APC/C)-dependent ubiquitination > APC/C E3 ubiquitin protein ligase complex > arc lamp subcomplex > component APC8 (2):
- LOC18031270 (anaphase-promoting complex subunit 8)
- LOC18048694 (anaphase-promoting complex subunit 8)
